# PRSS1
Organism: Homo sapiens
Evidence: text mining, prediction, high-throughput screens or automatic expansion of pathway diagrams; not curated as such by hand
Identifier: P07477
Protein name: Serine protease 1

Text-mined or predicted regulation:
1. Transcription factors without a cited paper, each regulates transcription of PRSS1: GATA2 [PAZAR, DoRothEA confidence D]